# External stimuli response > gravity

Organism: Lupinus albus
Source: MapMan bin assignment (PLAZA 5.0)

External stimuli response > gravity > sensing and signalling (26):
- Lalb_Chr16g0378871
- Lalb_Chr02g0153441
- Lalb_Chr05g0216161
- Lalb_Chr00c01g0403751
- Lalb_Chr06g0161511
- Lalb_Chr23g0269861
- Lalb_Chr10g0092031
- Lalb_Chr16g0381421
- Lalb_Chr05g0217221
- Lalb_Chr14g0372551
- Lalb_Chr21g0308801
- Lalb_Chr06g0171191
- Lalb_Chr06g0165951
- Lalb_Chr10g0101391
- Lalb_Chr02g0145811
- Lalb_Chr15g0076781
- Lalb_Chr22g0360281
- Lalb_Chr19g0123861
- Lalb_Chr02g0144551
- Lalb_Chr09g0326531
- Lalb_Chr03g0035171
- Lalb_Chr08g0242691
- Lalb_Chr21g0305391
- Lalb_Chr02g0141371
- Lalb_Chr09g0323601
- Lalb_Chr05g0213701

Identifier: 26.3
Parent bin: External stimuli response
Child terms with annotated genes: External stimuli response > gravity > sensing and signalling (26)
